One subsystem of AGORA2 Aeromonas veronii TH0426, a genome-scale metabolic model of Aeromonas veronii TH0426, version 2.01: 22 reactions and 19 genes.

1. 4-amino-4-deoxychorismate synthase, EC 2.6.1.85
   chorismate + L-glutamine -> 4-amino-4-deoxychorismate + L-glutamate  (cytosol)
   Genes: Aeromonas_veronii_TH0426__.RAST.CDS.1323 or Aeromonas_veronii_TH0426__.RAST.CDS.3471 or Aeromonas_veronii_TH0426__.RAST.CDS.1999
   MetaNetX MNXR30623

2. 4-aminobenzoate synthase, EC 4.1.3.38
   4-amino-4-deoxychorismate -> 4-Aminobenzoate + H+ + Pyruvate  (cytosol)
   Genes: Aeromonas_veronii_TH0426__.RAST.CDS.1964
   MetaNetX MNXR467

3. dihydropteroate synthase, EC 2.5.1.15
   2-Amino-4-hydroxy-6-hydroxymethyl-7,8-dihydropteridine + 4-Aminobenzoate -> Dihydropteroate + H2O  (cytosol)
   Genes: Aeromonas_veronii_TH0426__.RAST.CDS.3877
   MetaNetX MNXR1587

4. dihydrofolate synthase, EC 6.3.2.12
   ATP + Dihydropteroate + L-glutamate -> ADP + 7,8-Dihydrofolate + H+ + phosphate  (cytosol)
   Genes: Aeromonas_veronii_TH0426__.RAST.CDS.2334 and Aeromonas_veronii_TH0426__.RAST.CDS.2334
   MetaNetX MNXR32670

5. dihydrofolate reductase, EC 1.5.1.3
   7,8-Dihydrofolate + NADP+ <-> Folate + NADPH  (cytosol)
   Genes: Aeromonas_veronii_TH0426__.RAST.CDS.4500 or Aeromonas_veronii_TH0426__.RAST.CDS.1206
   MetaNetX MNXR2269

6. Dihydrofolate Reductase, EC 1.5.1.3
   7,8-Dihydrofolate + H+ + NADPH <-> NADP+ + 5,6,7,8-Tetrahydrofolate  (cytosol)
   Genes: Aeromonas_veronii_TH0426__.RAST.CDS.4500 or Aeromonas_veronii_TH0426__.RAST.CDS.1206
   Rhea 15012; KEGG R00939; MetaNetX MNXR97401

7. TetrahydrofolateL-glutamate gamma-ligase (ADP-forming), EC 6.3.2.17
   ATP + L-glutamate + 5,6,7,8-Tetrahydrofolate -> ADP + H+ + phosphate + Tetrahydrofolyl-[Glu](2)  (cytosol)
   Genes: Aeromonas_veronii_TH0426__.RAST.CDS.2334 and Aeromonas_veronii_TH0426__.RAST.CDS.2334
   MetaNetX MNXR82872

8. Formate-Tetrahydrofolate Ligase, EC 6.3.2.17
   ATP + Formate + 5,6,7,8-Tetrahydrofolate -> 10-Formyltetrahydrofolate + ADP + phosphate  (cytosol)
   Genes: Aeromonas_veronii_TH0426__.RAST.CDS.2739
   MetaNetX MNXR2319

9. Folylpolyglutamate Synthetase (10Fthf), EC 6.3.2.17
   10-Formyltetrahydrofolate + ATP + 4 L-glutamate -> 10-formyltetrahydrofolate-[Glu](5) + ADP + 3 H2O + H+ + phosphate  (cytosol)
   Genes: Aeromonas_veronii_TH0426__.RAST.CDS.2334 and Aeromonas_veronii_TH0426__.RAST.CDS.2334
   MetaNetX MNXR81305

10. formyltetrahydrofolate deformylase, EC 3.5.1.10
   10-Formyltetrahydrofolate + H2O -> Formate + H+ + 5,6,7,8-Tetrahydrofolate  (cytosol)
   Genes: Aeromonas_veronii_TH0426__.RAST.CDS.2706
   MetaNetX MNXR2317

11. Methenyltetrahydrofolate Cyclohydrolase, EC 3.5.4.9
   H2O + 5,10-Methenyltetrahydrofolate <-> 10-Formyltetrahydrofolate + H+  (cytosol)
   Genes: Aeromonas_veronii_TH0426__.RAST.CDS.2739 or (Aeromonas_veronii_TH0426__.RAST.CDS.2273 and Aeromonas_veronii_TH0426__.RAST.CDS.2273)
   Rhea 23703; KEGG R01655; MetaNetX MNXR101748

12. dihydropteroate synthase, EC 2.5.1.15
   2-Amino-4-hydroxy-6-hydroxymethyl-7,8-dihydropteridine diphosphate + 4-Aminobenzoate -> Dihydropteroate + Diphosphate  (cytosol)
   Genes: Aeromonas_veronii_TH0426__.RAST.CDS.3877
   MetaNetX MNXR69004

13. alkaline phosphatase (Dihydroneopterin), EC 3.1.3.1
   7,8-dihydroneopterin 3-triphosphate(4-) + 3 H2O -> Dihydroneopterin + 2 H+ + 3 phosphate  (cytosol)
   Genes: Aeromonas_veronii_TH0426__.RAST.CDS.3148 or Aeromonas_veronii_TH0426__.RAST.CDS.3147
   MetaNetX MNXR603

14. dihydroneopterin aldolase, EC 4.1.2.25
   Dihydroneopterin -> 2-Amino-4-hydroxy-6-hydroxymethyl-7,8-dihydropteridine + glycolaldehyde  (cytosol)
   Genes: Aeromonas_veronii_TH0426__.RAST.CDS.685
   MetaNetX MNXR1567

15. 2-amino-4-hydroxy-6-hydroxymethyldihydropteridine diphosphokinase, EC 2.7.6.3
   2-Amino-4-hydroxy-6-hydroxymethyl-7,8-dihydropteridine + ATP -> 2-Amino-4-hydroxy-6-hydroxymethyl-7,8-dihydropteridine diphosphate + AMP + H+  (cytosol)
   Genes: Aeromonas_veronii_TH0426__.RAST.CDS.955 or Aeromonas_veronii_TH0426__.RAST.CDS.684
   MetaNetX MNXR55638

16. 5-Formethyltetrahydrofolate Cyclo-Ligase, EC 6.3.3.2
   5-formyltetrahydrofolate(2-) + ATP -> ADP + 5,10-Methenyltetrahydrofolate + phosphate  (cytosol)
   Genes: Aeromonas_veronii_TH0426__.RAST.CDS.2592
   Rhea 10491; KEGG R02301; MetaNetX MNXR99668

17. Methylenetetrahydrofolate Dehydrogenase (NADP), EC 1.5.1.5
   5,10-Methylenetetrahydrofolate + NADP+ <-> 5,10-Methenyltetrahydrofolate + NADPH  (cytosol)
   Genes: Aeromonas_veronii_TH0426__.RAST.CDS.2273 and Aeromonas_veronii_TH0426__.RAST.CDS.2273
   Rhea 22815; KEGG R01220; MetaNetX MNXR101749

18. methylenetetrahydrofolate reductase NADPH2, EC 1.5.1.20
   5-Methyltetrahydrofolate + NADP+ <-> 2 H+ + 5,10-Methylenetetrahydrofolate + NADPH  (cytosol)
   Genes: Aeromonas_veronii_TH0426__.RAST.CDS.4292
   MetaNetX MNXR3645

19. GTP 7, 8-8, 9-Dihydrolase, EC 3.5.4.16
   GTP + H2O -> Formamidopyrimidine nucleoside triphosphate  (cytosol)
   Genes: Aeromonas_veronii_TH0426__.RAST.CDS.2742
   MetaNetX MNXR2834

20. Formamidopyrimidine Nucleoside Triphosphate 7, 8-8, 9-Dihydrolase, EC 3.5.4.16
   Formamidopyrimidine nucleoside triphosphate + H2O -> 2,5-Diaminopyrimidine nucleoside triphosphate + Formate + H+  (cytosol)
   Genes: Aeromonas_veronii_TH0426__.RAST.CDS.2742
   MetaNetX MNXR85297

21. GTP 7, 8-8, 9-Dihydrolase, EC 3.5.4.16
   2,5-Diaminopyrimidine nucleoside triphosphate -> 2,5-Diamino-6-(5-triphosphoryl-3,4-trihydroxy-2-oxopentyl)- amino-4-oxopyrimidine  (cytosol)
   Genes: Aeromonas_veronii_TH0426__.RAST.CDS.2742
   MetaNetX MNXR74388

22. 2-Amino-4-Hydroxy-6- (Erythro-1, 2, 3-Trihydroxypropyl) Dihydropteridine Triphosphate 7, 8-8, 9-Dihydrolase, EC 3.5.4.16
   7,8-dihydroneopterin 3-triphosphate(4-) + H2O -> 2,5-Diamino-6-(5-triphosphoryl-3,4-trihydroxy-2-oxopentyl)- amino-4-oxopyrimidine  (cytosol)
   Genes: Aeromonas_veronii_TH0426__.RAST.CDS.2742
   MetaNetX MNXR74304

Genes: Aeromonas_veronii_TH0426__.RAST.CDS.1964, Aeromonas_veronii_TH0426__.RAST.CDS.1323, Aeromonas_veronii_TH0426__.RAST.CDS.3471, Aeromonas_veronii_TH0426__.RAST.CDS.1999, Aeromonas_veronii_TH0426__.RAST.CDS.3148, Aeromonas_veronii_TH0426__.RAST.CDS.3147, Aeromonas_veronii_TH0426__.RAST.CDS.4500, Aeromonas_veronii_TH0426__.RAST.CDS.1206, Aeromonas_veronii_TH0426__.RAST.CDS.2334, Aeromonas_veronii_TH0426__.RAST.CDS.685, Aeromonas_veronii_TH0426__.RAST.CDS.3877, Aeromonas_veronii_TH0426__.RAST.CDS.2592, Aeromonas_veronii_TH0426__.RAST.CDS.2706, Aeromonas_veronii_TH0426__.RAST.CDS.2739, Aeromonas_veronii_TH0426__.RAST.CDS.955, Aeromonas_veronii_TH0426__.RAST.CDS.684, Aeromonas_veronii_TH0426__.RAST.CDS.4292, Aeromonas_veronii_TH0426__.RAST.CDS.2273, Aeromonas_veronii_TH0426__.RAST.CDS.2742

Subsystem: Folate metabolism